Lactococcus lactis subsp. lactis IBB417

Carbohydrate-active enzymes of this genome, by CAZy family (locus or protein name [GenBank protein]).
Taxonomy ID: 1360
Lineage: cellular organisms; Bacteria; Bacillati; Bacillota; Bacilli; Lactobacillales; Streptococcaceae; Lactococcus; Lactococcus lactis
Glycoside Hydrolases (GH) in 35 proteins; GlycosylTransferases (GT) in 30 proteins; Carbohydrate Esterases (CE) in 3 proteins; Auxiliary Activitys (AA) in 1 proteins; Carbohydrate-Binding Modules (CBM) in 8 proteins

GH1
  LP473_02060 [USI61774.1]
  LP473_12135 (LacG) [USI61890.1]
  LP473_07985 [USI59955.1]
  LP473_04175 [USI61440.1]
  LP473_06900 [USI59754.1]
  LP473_07050 [USI59781.1]
  LP473_00825 [USI60836.1]
GH2
  LP473_09995 [USI61819.1]
GH3
  LP473_02245 [USI61094.1]
GH13
  LP473_08020 [USI59962.1]
  LP473_08035 [USI61812.1]
  LP473_08025 [USI59963.1]
  LP473_07065 [USI59784.1]
GH20
  LP473_07070 [USI59785.1]
GH23
  LP473_02850 [USI61192.1]
GH25
  LP473_01055 [USI60880.1]
  LP473_05525 [USI61695.1]
GH32
  LP473_03320 [USI61275.1]
GH38
  LP473_07090 [USI59789.1]
GH43+CBM91
  LP473_07125 [USI59794.1]
GH65
  LP473_02125 [USI61072.1]
  LP473_08015 [USI59961.1]
GH73
  LP473_06675 [USI59712.1]
  LP473_09640 [USI60272.1]
GH73+CBM50+CBM50+CBM50
  LP473_01325 [USI60929.1]
  LP473_02445 [USI61133.1]
GH77
  LP473_03535 [USI61317.1]
GH85+CBM32
  LP473_07060 [USI59783.1]
GH92
  LP473_07105 [USI59791.1]
GH125
  LP473_07095 [USI61807.1]
GH170
  LP473_05470 [USI61685.1]
  LP473_00805 [USI60832.1]
GT2
  LP473_01030 [USI60875.1]
  LP473_05080 [USI61610.1]
  LP473_06160 [USI59617.1]
  LP473_00960 [USI60862.1]
  LP473_00510 [USI60776.1]
  LP473_01025 [USI60874.1]
  LP473_01010 [USI60871.1]
  LP473_06890 [USI59752.1]
  LP473_01020 [USI60873.1]
  LP473_03230 [USI61260.1]
GT2+GT4
  LP473_00985 [USI60867.1]
GT4
  LP473_06870 (Asp1) [USI59748.1]
  LP473_11120 [USI60546.1]
  LP473_00995 [USI60869.1]
  LP473_04685 [USI61536.1]
  LP473_11125 [USI60547.1]
  LP473_06875 (Asp1) [USI59749.1]
  LP473_00955 [USI60861.1]
GT5
  LP473_03550 (GlgA) [USI61784.1]
GT28
  LP473_07545 (MurG) [USI59872.1]
GT35
  LP473_03555 [USI61320.1]
GT51
  LP473_10715 [USI60466.1]
  LP473_01900 [USI61031.1]
  LP473_02455 [USI61135.1]
GT119
  LP473_04545 [USI61510.1]
  LP473_04490 [USI61499.1]
  LP473_03175 [USI61249.1]
GTnc
  LP473_01000 [USI60870.1]
  LP473_01005 (fragment) [USI61762.1]
CE4
  LP473_01385 [USI60939.1]
  LP473_03235 [USI61261.1]
CE9
  LP473_06545 (NagA) [USI59687.1]
AA10
  LP473_09840 [USI60300.1]
CBM34+GH13
  LP473_08040 [USI59965.1]
  LP473_03560 [USI61321.1]
CBM48+GH13
  LP473_00690 [USI60810.1]
CBM50
  LP473_04655 [USI61531.1]